Organism: Georgenia subflava. Proteins placed by automatic annotation (unreviewed entries).

Sub-pathway: sn-glycerol 3-phosphate from glycerol
Step 1 of 1: glycerol kinase (EC 2.7.1.30). Genes: glpK (GB881_15460, A0A6N7ENH3)
  glycerol + ATP = sn-glycerol 3-phosphate + ADP + H(+) [RHEA:21644]

Pathway: glycerol degradation via glycerol kinase pathway (polyol metabolism) in Georgenia subflava.
